Membrane Lipid Metabolism in Leptospira weilii serovar Topaz str LT2116
Subsystem of EMBL GEMs Leptospira weilii serovar Topaz str LT2116, a genome-scale metabolic model of Leptospira weilii serovar Topaz str LT2116. It holds 49 reactions and 18 genes.
The model file names no subsystems; reactions are grouped by the subsystem or pathway that their identifiers have in BiGG, VMH, KEGG or MetaCyc, so a group may be only a fragment of its pathway.

1. Acyl-CoA dehydrogenase (butanoyl-CoA), EC 1.3.99.3
   Butanoyl-CoA + FAD <-> Crotonoyl-CoA + FADH2  (cytosol)
   Genes: FHG67_RS18635 [WP_002616238_1] or FHG67_RS15560 [WP_002618604_1] or WP_004505172.1 or WP_004505885.1 or WP_004506244.1 or WP_004508405.1

2. 3-hydroxyacyl-CoA dehydratase (3-hydroxybutanoyl-CoA), EC 4.2.1.55
   (S)-3-Hydroxybutanoyl-CoA <-> Crotonoyl-CoA + H2O  (cytosol)
   Genes: WP_004504770.1 or WP_004504979.1 or WP_004505699.1 or WP_004507964.1

3. Acyl-CoA dehydrogenase (hexanoyl-CoA), EC 1.3.99.3
   FAD + Hexanoyl-CoA (n-C6:0CoA) <-> FADH2 + Trans-Hex-2-enoyl-CoA  (cytosol)
   Genes: FHG67_RS18635 [WP_002616238_1] or FHG67_RS15560 [WP_002618604_1] or WP_004505172.1 or WP_004505885.1 or WP_004506244.1 or WP_004508405.1

4. 3-hydroxyacyl-CoA dehydratase (3-hydroxyhexanoyl-CoA), EC 4.2.1.74
   (S)-3-Hydroxyhexanoyl-CoA <-> H2O + Trans-Hex-2-enoyl-CoA  (cytosol)
   Genes: WP_004504770.1 or WP_004504979.1 or WP_004505699.1 or WP_004507964.1 or WP_082294302.1

5. Acyl-CoA dehydrogenase (octanoyl-CoA), EC 1.3.99.3
   FAD + Octanoyl-CoA (n-C8:0CoA) <-> FADH2 + Trans-Oct-2-enoyl-CoA  (cytosol)
   Genes: FHG67_RS18635 [WP_002616238_1] or FHG67_RS15560 [WP_002618604_1] or WP_004505172.1 or WP_004505885.1 or WP_004506244.1 or WP_004508405.1

6. 3-hydroxyacyl-CoA dehydratase (3-hydroxyoctanoyl-CoA), EC 4.2.1.74
   (S)-3-Hydroxyoctanoyl-CoA <-> H2O + Trans-Oct-2-enoyl-CoA  (cytosol)
   Genes: WP_004504770.1 or WP_004504979.1 or WP_004505699.1 or WP_004507964.1 or WP_082294302.1

7. Acyl-CoA dehydrogenase (dodecanoyl-CoA), EC 1.3.99.3
   Dodecanoyl-CoA (n-C12:0CoA) + FAD -> Trans-Dodec-2-enoyl-CoA + FADH2  (cytosol)
   Genes: FHG67_RS18635 [WP_002616238_1] or FHG67_RS15560 [WP_002618604_1] or WP_004505172.1 or WP_004505885.1 or WP_004506244.1 or WP_004508405.1

8. 3-hydroxyacyl-CoA dehydratase (3-hydroxydodecanoyl-CoA), EC 4.2.1.74
   (S)-3-Hydroxydodecanoyl-CoA <-> Trans-Dodec-2-enoyl-CoA + H2O  (cytosol)
   Genes: WP_004504770.1 or WP_004504979.1 or WP_004507964.1

9. Acyl-CoA dehydrogenase (tetradecanoyl-CoA), EC 1.3.99.3
   FAD + Tetradecanoyl-CoA (n-C14:0CoA) <-> FADH2 + Trans-Tetradec-2-enoyl-CoA  (cytosol)
   Genes: FHG67_RS18635 [WP_002616238_1] or FHG67_RS15560 [WP_002618604_1] or WP_004505172.1 or WP_004505885.1 or WP_004506244.1 or WP_004508405.1

10. 3-cis-2-trans-enoyl-CoA isomerase, EC 5.3.3.8
   Tetradecenoyl-CoA (n-C14:1CoA) <-> Trans-Tetradec-2-enoyl-CoA  (cytosol)
   Genes: WP_004504770.1 or WP_004504979.1 or WP_004507176.1

11. 3-hydroxyacyl-CoA dehydratase (3-hydroxytetradecanoyl-CoA), EC 4.2.1.74
   (S)-3-Hydroxytetradecanoyl-CoA <-> H2O + Trans-Tetradec-2-enoyl-CoA  (cytosol)
   Genes: WP_004504770.1 or WP_004504979.1 or WP_004505699.1 or WP_004507964.1 or WP_082294302.1

12. Acyl-CoA dehydrogenase (octadecanoyl-CoA)
   FAD + Stearoyl-CoA (n-C18:0CoA) <-> FADH2 + Trans-Octadec-2-enoyl-CoA  (cytosol)
   Genes: FHG67_RS18635 [WP_002616238_1] or FHG67_RS15560 [WP_002618604_1] or WP_004505172.1 or WP_004505885.1 or WP_004506244.1 or WP_004508405.1

13. 3-cis-2-trans-enoyl-CoA isomerase, EC 5.3.3.8
   Octadecenoyl-CoA (n-C18:1CoA) <-> Trans-Octadec-2-enoyl-CoA  (cytosol)
   Genes: WP_004504770.1 or WP_004504979.1 or WP_004507176.1

14. 3-hydroxyacyl-CoA dehydratase (3-hydroxyoctadecanoyl-CoA), EC 4.2.1.134
   (S)-3-Hydroxyoctadecanoyl-CoA <-> H2O + Trans-Octadec-2-enoyl-CoA  (cytosol)
   Genes: WP_004504770.1 or WP_004504979.1

15. 3-cis-2-trans-enoyl-CoA isomerase, EC 5.3.3.8
   Hexadecenoyl-CoA (n-C16:1CoA) <-> Trans-Hexadec-2-enoyl-CoA  (cytosol)
   Genes: WP_004504770.1 or WP_004504979.1 or WP_004507176.1

16. Acyl-CoA dehydrogenase (hexadecanoyl-CoA), EC 1.3.99.3
   FAD + Palmitoyl-CoA (n-C16:0CoA) <-> FADH2 + Trans-Hexadec-2-enoyl-CoA  (cytosol)
   Genes: FHG67_RS18635 [WP_002616238_1] or FHG67_RS15560 [WP_002618604_1] or WP_004505172.1 or WP_004505885.1 or WP_004506244.1 or WP_004508405.1

17. 3-hydroxyacyl-CoA dehydratase (3-hydroxyhexadecanoyl-CoA), EC 4.2.1.74
   (S)-3-Hydroxyhexadecanoyl-CoA <-> H2O + Trans-Hexadec-2-enoyl-CoA  (cytosol)
   Genes: WP_004504770.1 or WP_004504979.1 or WP_004505699.1 or WP_004507964.1 or WP_082294302.1

18. 3-hydroxyacyl-CoA dehydrogenase (3-oxooctadecanoyl-CoA), EC 1.1.1.35
   (S)-3-Hydroxyoctadecanoyl-CoA + NAD+ -> 3-Oxooctadecanoyl-CoA + H+ + NADH  (cytosol)
   Genes: WP_004507176.1

19. Acetyl-CoA acyltransferase (hexadecanoyl-CoA), (r)
   3-Oxooctadecanoyl-CoA + CoA <-> Acetyl-CoA + Palmitoyl-CoA (n-C16:0CoA)  (cytosol)
   Genes: WP_004505338.1 or WP_004506354.1 or WP_036093936.1

20. Acetyl-CoA C-acetyltransferase, EC 2.3.1.9
   2 Acetyl-CoA <-> Acetoacetyl-CoA + CoA  (cytosol)
   Genes: WP_004505338.1 or WP_004506354.1 or WP_004507941.1 or WP_036093936.1

21. 3-hydroxyacyl-CoA dehydrogenase (acetoacetyl-CoA), EC 1.1.1.35
   Acetoacetyl-CoA + H+ + NADH <-> (S)-3-Hydroxybutanoyl-CoA + NAD+  (cytosol)
   Genes: WP_004507964.1

22. 3-hydroxyacyl-CoA dehydrogenase (acetoacetyl-CoA), EC 1.1.1.35
   (S)-3-Hydroxybutanoyl-CoA + NAD+ -> Acetoacetyl-CoA + H+ + NADH  (cytosol)
   Genes: WP_004507176.1

23. Acetyl-CoA C-acyltransferase (butanoyl-CoA) (r), EC 2.3.1.9
   Acetyl-CoA + Butanoyl-CoA <-> 3-Oxohexanoyl-CoA + CoA  (cytosol)
   Genes: WP_004505338.1 or WP_004506354.1 or WP_036093936.1

24. 3-hydroxyacyl-CoA dehydrogenase (3-oxohexanoyl-CoA), EC 1.1.1.35
   3-Oxohexanoyl-CoA + H+ + NADH <-> (S)-3-Hydroxyhexanoyl-CoA + NAD+  (cytosol)
   Genes: WP_004507964.1

25. 3-hydroxyacyl-CoA dehydrogenase (3-oxohexanoyl-CoA), EC 1.1.1.35
   (S)-3-Hydroxyhexanoyl-CoA + NAD+ -> 3-Oxohexanoyl-CoA + H+ + NADH  (cytosol)
   Genes: WP_004507176.1

26. Acetyl-CoA C-acyltransferase (hexanoyl-CoA) (r), EC 2.3.1.9
   Acetyl-CoA + Hexanoyl-CoA (n-C6:0CoA) <-> 3-Oxooctanoyl-CoA + CoA  (cytosol)
   Genes: WP_004505338.1 or WP_004506354.1 or WP_036093936.1

27. 3-hydroxyacyl-CoA dehydrogenase (3-oxooctanoyl-CoA), EC 1.1.1.35
   3-Oxooctanoyl-CoA + H+ + NADH <-> (S)-3-Hydroxyoctanoyl-CoA + NAD+  (cytosol)
   Genes: WP_004507964.1

28. 3-hydroxyacyl-CoA dehydrogenase (3-oxooctanoyl-CoA), EC 1.1.1.35
   (S)-3-Hydroxyoctanoyl-CoA + NAD+ -> 3-Oxooctanoyl-CoA + H+ + NADH  (cytosol)
   Genes: WP_004507176.1

29. Acetyl-CoA C-acyltransferase (octanoyl-CoA) (r), EC 2.3.1.9
   Acetyl-CoA + Octanoyl-CoA (n-C8:0CoA) <-> 3-Oxodecanoyl-CoA + CoA  (cytosol)
   Genes: WP_004505338.1 or WP_004506354.1 or WP_036093936.1

30. 3-hydroxyacyl-CoA dehydrogenase (3-oxodecanoyl-CoA), EC 1.1.1.35
   3-Oxodecanoyl-CoA + H+ + NADH <-> (S)-3-Hydroxydecanoyl-CoA + NAD+  (cytosol)
   Genes: WP_004507964.1

31. 3-hydroxyacyl-CoA dehydratase (3-hydroxydecanoyl-CoA), EC 4.2.1.74
   (S)-3-Hydroxydecanoyl-CoA <-> Trans-Dec-2-enoyl-CoA + H2O  (cytosol)
   Genes: WP_004504770.1 or WP_004504979.1 or WP_004505699.1 or WP_004507964.1 or WP_082294302.1

32. Acyl-CoA dehydrogenase (decanoyl-CoA), EC 1.3.99.3
   Decanoyl-CoA (n-C10:0CoA) + FAD <-> Trans-Dec-2-enoyl-CoA + FADH2  (cytosol)
   Genes: FHG67_RS18635 [WP_002616238_1] or FHG67_RS15560 [WP_002618604_1] or WP_004505172.1 or WP_004505885.1 or WP_004506244.1 or WP_004508405.1

33. 3-hydroxyacyl-CoA dehydrogenase (3-oxodecanoyl-CoA), EC 1.1.1.35
   (S)-3-Hydroxydecanoyl-CoA + NAD+ -> 3-Oxodecanoyl-CoA + H+ + NADH  (cytosol)
   Genes: WP_004507176.1

34. Acetyl-CoA C-acyltransferase (dodecanoyl-CoA) (r), EC 2.3.1.9
   Acetyl-CoA + Dodecanoyl-CoA (n-C12:0CoA) <-> 3-Oxotetradecanoyl-CoA + CoA  (cytosol)
   Genes: WP_004505338.1 or WP_004506354.1 or WP_036093936.1

35. 3-hydroxyacyl-CoA dehydrogenase (3-oxotetradecanoyl-CoA), EC 1.1.1.35
   3-Oxotetradecanoyl-CoA + H+ + NADH <-> (S)-3-Hydroxytetradecanoyl-CoA + NAD+  (cytosol)
   Genes: WP_004507964.1

36. 3-hydroxyacyl-CoA dehydrogenase (3-oxotetradecanoyl-CoA), EC 1.1.1.35
   (S)-3-Hydroxytetradecanoyl-CoA + NAD+ -> 3-Oxotetradecanoyl-CoA + H+ + NADH  (cytosol)
   Genes: WP_004507176.1

37. Acetyl-CoA C-acyltransferase (tetradecanoyl-CoA) (r), EC 2.3.1.9
   Acetyl-CoA + Tetradecanoyl-CoA (n-C14:0CoA) <-> 3-Oxohexadecanoyl-CoA + CoA  (cytosol)
   Genes: WP_004505338.1 or WP_004506354.1 or WP_036093936.1

38. 3-hydroxyacyl-CoA dehydrogenase (3-oxohexadecanoyl-CoA), EC 1.1.1.35
   3-Oxohexadecanoyl-CoA + H+ + NADH <-> (S)-3-Hydroxyhexadecanoyl-CoA + NAD+  (cytosol)
   Genes: WP_004507964.1

39. 3-hydroxyacyl-CoA dehydrogenase (3-oxohexadecanoyl-CoA), EC 1.1.1.35
   (S)-3-Hydroxyhexadecanoyl-CoA + NAD+ -> 3-Oxohexadecanoyl-CoA + H+ + NADH  (cytosol)
   Genes: WP_004507176.1

40. Acetyl-CoA carboxylase, EC 6.4.1.2
   Acetyl-CoA + ATP + Bicarbonate -> ADP + H+ + Malonyl-CoA + Phosphate  (cytosol)

41. Malonyl-CoA-ACP transacylase, EC 2.3.1.86
   Acyl carrier protein + Malonyl-CoA <-> CoA + Malonyl-[acyl-carrier protein]  (cytosol)

42. Fatty acid biosynthesis (n-C12:0)
   Acetoacetyl-ACP + 14 H+ + 4 Malonyl-[acyl-carrier protein] + 10 NADPH -> 4 Acyl carrier protein + 4 CO2 + Dodecanoyl-ACP (n-C12:0ACP) + 5 H2O + 10 NADP+  (cytosol)

43. Beta-ketoacyl-ACP synthase, EC 2.3.1.86
   Acetyl-ACP + H+ + Malonyl-[acyl-carrier protein] -> Acyl carrier protein + Acetoacetyl-ACP + CO2  (cytosol)
   Genes: WP_004504909.1

44. Malonyl-ACP decarboxylase, EC 4.1.1.87
   H+ + Malonyl-[acyl-carrier protein] -> Acetyl-ACP + CO2  (cytosol)

45. Acetyl-CoA C-acyltransferase (decanoyl-CoA) (r), EC 2.3.1.9
   3-Oxododecanoyl-CoA + CoA -> Acetyl-CoA + Decanoyl-CoA (n-C10:0CoA)  (cytosol)
   Genes: WP_004505338.1 or WP_004506354.1 or WP_036093936.1

46. CDP-Diacylglycerol pyrophostatase (Ecoli)
   H2O + 0.02 CDPdiacylglycerol (E coli) -> CMP + 2 H+ + 0.02 Phosphatidate (E.coli)  (cytosol)

47. CDP-Diacylglycerol synthetase (Ecoli)
   CTP + H+ + 0.02 Phosphatidate (E.coli) <-> Diphosphate + 0.02 CDPdiacylglycerol (E coli)  (cytosol)
   Genes: WP_004507799.1

48. 3-hydroxyacyl-CoA dehydrogenase (3-oxododecanoyl-CoA), EC 1.1.1.35
   3-Oxododecanoyl-CoA + H+ + NADH <-> (S)-3-Hydroxydodecanoyl-CoA + NAD+  (cytosol)
   Genes: WP_004507964.1

49. 3-hydroxyacyl-CoA dehydrogenase (3-oxododecanoyl-CoA), EC 1.1.1.35
   (S)-3-Hydroxydodecanoyl-CoA + NAD+ -> 3-Oxododecanoyl-CoA + H+ + NADH  (cytosol)
   Genes: WP_004507176.1

Genes: WP_004505338.1, WP_004506354.1, WP_004507941.1, WP_036093936.1, FHG67_RS18635, FHG67_RS15560, WP_004505172.1, WP_004505885.1, WP_004506244.1, WP_004508405.1, WP_004504770.1, WP_004504979.1, WP_004507176.1, WP_004507799.1, WP_004505699.1, WP_004507964.1, WP_082294302.1, WP_004504909.1